Predicted complex IL10RB-INTS8-LY75-TBC1D8B and others
Organism: Homo sapiens
Complex Portal accession: CPX-14998

Components:
- UPK2 (Uroplakin-2, UniProt O00526)
- LY75 (Lymphocyte antigen 75, UniProt O60449)
- IL10RB (Interleukin-10 receptor subunit beta, UniProt Q08334)
- TBC1D8B (TBC1 domain family member 8B, UniProt Q0IIM8)
- INTS8 (Integrator complex subunit 8, UniProt Q75QN2)

hu.MAP: huMAP3_06852.1
Evidence: machine learning method evidence used in automatic assertion (ECO:0008004)